Sphingolipid metabolism - Talaromyces rugulosus
KEGG pathway trg00600
Organism: Talaromyces rugulosus (Eukaryotes > Fungi > Ascomycetes > Eurotiomycetes)
Derived from the reference map by orthology, which does not show that the pathway is active here.
Class: Metabolism > Lipid metabolism

[Sphingosine degradation (module M00100, complete in this genome)]
1. Sphingosine => Sphingosine 1-phosphate. Sphingosine + ATP <=> Sphingosine 1-phosphate + ADP (R01926, EC 2.7.1.91). Catalysed by sphingosine kinase: TRUGW13939_03072.
2. Sphingosine 1-phosphate => Ethanolamine phosphate. Sphingosine 1-phosphate <=> Ethanolamine phosphate + Hexadecenal (R06516, EC 4.1.2.27). Catalysed by sphinganine-1-phosphate aldolase: TRUGW13939_02748.

[Sphingosine biosynthesis (module M00099, partly present)]
1. Palmitoyl-CoA => 3-Dehydrosphinganine. Palmitoyl-CoA + L-Serine <=> 3-Dehydrosphinganine + CoA + CO2 (R01281, EC 2.3.1.50). Catalysed by serine palmitoyltransferase: TRUGW13939_02192, TRUGW13939_10738, TRUGW13939_11363.
2. 3-Dehydrosphinganine => Sphinganine. Sphinganine + NADP+ <=> 3-Dehydrosphinganine + NADPH + H+ (R02978, EC 1.1.1.102). Catalysed by 3-dehydrosphinganine reductase: TRUGW13939_03053.
3. Sphinganine => Dihydroceramide. Acyl-CoA + Sphinganine <=> CoA + Dihydroceramide (R06517, EC 2.3.1.297). Catalysed by very-long-chain ceramide synthase: TRUGW13939_03456, TRUGW13939_04554, TRUGW13939_05439, TRUGW13939_06725.
4. Dihydroceramide => N-Acylsphingosine. Reaction R06519. No gene is listed for this step.
5. N-Acylsphingosine => Sphingosine. N-Acylsphingosine + H2O <=> Fatty acid + Sphingosine (R01494, EC 3.5.1.23). Catalysed by neutral ceramidase: TRUGW13939_03302.

[Further reactions]
  N-Acylsphingosine => Glucosylceramide. UDP-glucose + N-Acylsphingosine <=> UDP + Glucosylceramide (R01497, EC 2.4.1.80). Catalysed by ceramide glucosyltransferase: TRUGW13939_08332.
  Dihydroceramide => Sphinganine. Dihydroceramide + H2O <=> Fatty acid + Sphinganine (R06518, EC 3.5.1.23). Catalysed by dihydroceramidase: TRUGW13939_02932, TRUGW13939_03310; neutral ceramidase: TRUGW13939_03302.
  Sphinganine => Sphinganine 1-phosphate. ATP + Sphinganine <=> ADP + Sphinganine 1-phosphate (R02976, EC 2.7.1.91). Catalysed by sphingosine kinase: TRUGW13939_03072.
  Sphinganine 1-phosphate => Ethanolamine phosphate. Sphinganine 1-phosphate <=> Ethanolamine phosphate + Hexadecanal (R02464, EC 4.1.2.27). Catalysed by sphinganine-1-phosphate aldolase: TRUGW13939_02748.
  Sphinganine 1-phosphate => Sphinganine. Sphinganine 1-phosphate + H2O <=> Sphinganine + Orthophosphate (R06520, EC 3.1.3.4, 3.1.3.-). Catalysed by dihydrosphingosine 1-phosphate phosphatase: TRUGW13939_05116.
  Sphinganine => Phytosphingosine. Sphinganine + 2 Ferrocytochrome b5 + Oxygen + 2 H+ <=> Phytosphingosine + 2 Ferricytochrome b5 + H2O (R06525, EC 1.14.18.5). Catalysed by sphinganine C4-monooxygenase: TRUGW13939_08735.
  Phytosphingosine => Phytoceramide. C26-CoA + Phytosphingosine <=> CoA + Phytoceramide (R06527, EC 2.3.1.297). Catalysed by very-long-chain ceramide synthase: TRUGW13939_03456, TRUGW13939_04554, TRUGW13939_05439, TRUGW13939_06725.
  Phytoceramide => Phytosphingosine. Phytoceramide + H2O <=> Fatty acid + Phytosphingosine (R06528, EC 3.5.1.23). Catalysed by neutral ceramidase: TRUGW13939_03302.
  Dihydroceramide => Phytoceramide. Dihydroceramide + 2 Ferrocytochrome b5 + Oxygen + 2 H+ <=> Phytoceramide + 2 Ferricytochrome b5 + H2O (R06526, EC 1.14.18.5). Catalysed by sphinganine C4-monooxygenase: TRUGW13939_08735.
  Sphingomyelin => N-Acylsphingosine. Sphingomyelin + H2O <=> N-Acylsphingosine + Choline phosphate (R02541, EC 3.1.4.12). Catalysed by sphingomyelin phosphodiesterase: TRUGW13939_07563; sphingomyelin phosphodiesterase 2: TRUGW13939_06487.
  Digalactosylceramide => Galactosylceramide. Digalactosylceramide + H2O <=> Galactosylceramide + D-Galactose (R04019, EC 3.2.1.22). Catalysed by alpha-galactosidase: TRUGW13939_10842, TRUGW13939_11877, TRUGW13939_04927, TRUGW13939_07520.
  Gangliotriaosylceramide-II3 sulfate => Lactosylceramide sulfate. Gangliotriaosylceramide-II3 sulfate + H2O <=> Lactosylceramide sulfate + N-Acetyl-D-galactosamine (R12963, EC 3.2.1.52). Catalysed by hexosaminidase: TRUGW13939_07938, TRUGW13939_00973, TRUGW13939_01786, TRUGW13939_02237.
  GM4 => Galactosylceramide. Galactosylceramide + N-Acetylneuraminate <=> GM4 + H2O (R04018, EC 3.2.1.18). Catalysed by sialidase-1: TRUGW13939_10322.
  Globoside => alpha-D-Galactosyl-(1->4)-beta-D-galactosyl-(1->4)-beta-D-glucosyl-(1<->1)-ceramide. alpha-D-Galactosyl-(1->4)-beta-D-galactosyl-(1->4)-beta-D-glucosyl-(1<->1)-ceramide + N-Acetyl-D-galactosamine <=> Globoside + H2O (R04184, EC 3.2.1.52). Catalysed by hexosaminidase: TRUGW13939_07938, TRUGW13939_00973, TRUGW13939_01786, TRUGW13939_02237.
  alpha-D-Galactosyl-(1->4)-beta-D-galactosyl-(1->4)-beta-D-glucosyl-(1<->1)-ceramide => Lactosylceramide. alpha-D-Galactosyl-(1->4)-beta-D-galactosyl-(1->4)-beta-D-glucosyl-(1<->1)-ceramide + H2O <=> D-Galactose + Lactosylceramide (R03618, EC 3.2.1.22). Catalysed by alpha-galactosidase: TRUGW13939_10842, TRUGW13939_11877, TRUGW13939_04927, TRUGW13939_07520.
  N-Acetyl-D-galactosaminyl-(N-acetylneuraminyl)-D-galactosyl-D-glucosylceramide => GM3. N-Acetyl-D-galactosaminyl-(N-acetylneuraminyl)-D-galactosyl-D-glucosylceramide + H2O <=> GM3 + N-Acetyl-D-galactosamine (R04586, EC 3.2.1.52). Catalysed by hexosaminidase: TRUGW13939_07938, TRUGW13939_00973, TRUGW13939_01786, TRUGW13939_02237.
  GM3 => Lactosylceramide. Lactosylceramide + N-Acetylneuraminate <=> GM3 + H2O (R03491, EC 3.2.1.18). Catalysed by sialidase-1: TRUGW13939_10322.
  GA2 => Lactosylceramide. GA2 + H2O <=> Lactosylceramide + N-Acetyl-D-galactosamine (R03492, EC 3.2.1.52). Catalysed by hexosaminidase: TRUGW13939_07938, TRUGW13939_00973, TRUGW13939_01786, TRUGW13939_02237.

[Modules complete in this genome]
  Sphingosine degradation (M00100)
